Organism: Actinoplanes derwentensis. Proteins placed by automatic annotation (unreviewed entries).

Sub-pathway: 2-amino-4-hydroxy-6-hydroxymethyl-7,8-dihydropteridine diphosphate from 7,8-dihydroneopterin triphosphate
Step 3 of 4: dihydroneopterin aldolase (EC 4.1.2.25). Genes: SAMN04489716_7291 (A0A1H2CYG4)
  7,8-dihydroneopterin = 6-hydroxymethyl-7,8-dihydropterin + glycolaldehyde [RHEA:10540]
Step 4 of 4: 2-amino-4-hydroxy-6-hydroxymethyldihydropteridine diphosphokinase (EC 2.7.6.3). Genes: SAMN04489716_7292 (A0A1H2CYP5)
  6-hydroxymethyl-7,8-dihydropterin + ATP = (7,8-dihydropterin-6-yl)methyl diphosphate + AMP + H(+) [RHEA:11412]

Sub-pathway: 5,6,7,8-tetrahydrofolate from 7,8-dihydrofolate
Step 1 of 1: dihydrofolate reductase (EC 1.5.1.3). Genes: SAMN04489716_8243 (A0A1H2D6D4)
  (6S)-5,6,7,8-tetrahydrofolate + NADP(+) = 7,8-dihydrofolate + NADPH + H(+) [RHEA:15009]

Not placed at a step:
Other members. Genes: SAMN04489716_3585 (A0A1H1ZZY9)

Pathway: tetrahydrofolate biosynthesis (cofactor biosynthesis) in Actinoplanes derwentensis.
